Organism: Candidatus Manganitrophus noduliformans. Proteins placed by automatic annotation (unreviewed entries).

Member: 3-deoxy-8-phosphooctulonate synthase (EC 2.5.1.55). Genes: kdsA (MNODULE_16910, A0A7X6DSB3)
  D-arabinose 5-phosphate + phosphoenolpyruvate + H2O = 3-deoxy-alpha-D-manno-2-octulosonate-8-phosphate + phosphate [RHEA:14053]

Pathway: lipopolysaccharide biosynthesis (bacterial outer membrane biogenesis) in Candidatus Manganitrophus noduliformans.
